# Chloroalkane and chloroalkene degradation - Streptomyces tirandamycinicus
KEGG pathway stir00625
Organism: Streptomyces tirandamycinicus (Prokaryotes > Bacteria > Actinomycetota > Streptomyces)
The steps and any description are KEGG's general ones. This genome's genes are matched to them by orthology.
Class: Metabolism > Xenobiotics biodegradation and metabolism

Reactions:
- Formaldehyde => Formate. Formaldehyde + NAD+ + H2O <=> Formate + NADH + H+ (R00604, EC 1.2.1.46). Catalysed by glutathione-independent formaldehyde dehydrogenase: DDW44_14640.
- 1,2-Dichloroethane => 2-Chloroethanol. 1,2-Dichloroethane + H2O <=> 2-Chloroethanol + Hydrochloric acid (R05284, EC 3.8.1.5). Catalysed by haloalkane dehalogenase: DDW44_29210.
- Chloroacetaldehyde => Chloroacetic acid. Chloroacetaldehyde + NAD+ + H2O <=> Chloroacetic acid + NADH + H+ (R05286, EC 1.2.1.3). Catalysed by aldehyde dehydrogenase (NAD+): DDW44_02590, DDW44_04850, DDW44_12765, DDW44_16710, DDW44_18985, DDW44_31145.
- Chloroacetic acid => Glycolate. Chloroacetic acid + H2O <=> Glycolate + Hydrochloric acid (R05287, EC 3.8.1.2). Catalysed by 2-haloacid dehalogenase: DDW44_26960.
- trans-1,3-Dichloropropene => trans-3-Chloro-2-propene-1-ol. trans-1,3-Dichloropropene + H2O <=> trans-3-Chloro-2-propene-1-ol + Hydrochloric acid (R05367, EC 3.8.1.5). Catalysed by haloalkane dehalogenase: DDW44_29210.
- trans-3-Chloro-2-propene-1-ol => trans-3-Chloroallyl aldehyde. trans-3-Chloro-2-propene-1-ol + NAD+ <=> trans-3-Chloroallyl aldehyde + NADH + H+ (R05233, EC 1.1.1.1). Catalysed by S-(hydroxymethyl)glutathione dehydrogenase / alcohol dehydrogenase: DDW44_02585, DDW44_04725; alcohol dehydrogenase, propanol-preferring: DDW44_01395.
- trans-3-Chloroallyl aldehyde => trans-3-Chloroacrylic acid. trans-3-Chloroallyl aldehyde + H2O <=> trans-3-Chloroacrylic acid + 2 H+ (R05237, EC 1.2.1.3). Catalysed by aldehyde dehydrogenase (NAD+): DDW44_02590, DDW44_04850, DDW44_12765, DDW44_16710, DDW44_18985, DDW44_31145.
- cis-1,3-Dichloropropene => cis-3-Chloro-2-propene-1-ol. cis-1,3-Dichloropropene + H2O <=> cis-3-Chloro-2-propene-1-ol + Hydrochloric acid (R05368, EC 3.8.1.5). Catalysed by haloalkane dehalogenase: DDW44_29210.
- cis-3-Chloro-2-propene-1-ol => cis-3-Chloroallyl aldehyde. cis-3-Chloro-2-propene-1-ol + NAD+ <=> cis-3-Chloroallyl aldehyde + NADH + H+ (R05234, EC 1.1.1.1). Catalysed by S-(hydroxymethyl)glutathione dehydrogenase / alcohol dehydrogenase: DDW44_02585, DDW44_04725; alcohol dehydrogenase, propanol-preferring: DDW44_01395.
- cis-3-Chloroallyl aldehyde => cis-3-Chloroacrylic acid. cis-3-Chloroallyl aldehyde + H2O <=> cis-3-Chloroacrylic acid + 2 H+ (R05238, EC 1.2.1.3). Catalysed by aldehyde dehydrogenase (NAD+): DDW44_02590, DDW44_04850, DDW44_12765, DDW44_16710, DDW44_18985, DDW44_31145.
